Phosphatidylinositol signaling system - Cucurbita pepo subsp. pepo (vegetable marrow)
KEGG pathway cpep04070
Organism: Cucurbita pepo subsp. pepo (vegetable marrow) (Eukaryotes > Plants > Eudicots > Cucumber family)
Projected from a reference pathway through KEGG orthologs, so not all of it need apply to this organism.
Class: Environmental Information Processing > Signal transduction

Reactions:
1D-myo-Inositol 3-phosphate => myo-Inositol. 1D-myo-Inositol 3-phosphate + H2O <=> myo-Inositol + Orthophosphate (R01187, EC 3.1.3.25). Catalysed by myo-inositol-1(or 4)-monophosphatase: IMPL1 (111783423); inositol-phosphate phosphatase / L-galactose 1-phosphate phosphatase: 111782853, 111785922, 111785977, 111801415, 111803740; inositol-phosphate phosphatase / L-galactose 1-phosphate phosphatase / histidinol-phosphatase: IMPL2 (111777092).
myo-Inositol + CDP-diacylglycerol => 1-Phosphatidyl-D-myo-inositol. CDP-diacylglycerol + myo-Inositol <=> CMP + 1-Phosphatidyl-D-myo-inositol (R01802, EC 2.7.8.11). Catalysed by CDP-diacylglycerol--inositol 3-phosphatidyltransferase: 111776907, 111794576.
1-Phosphatidyl-D-myo-inositol => 1,2-Diacyl-sn-glycerol + Inositol 1-phosphate. 1-Phosphatidyl-D-myo-inositol + H2O <=> Inositol 1-phosphate + 1,2-Diacyl-sn-glycerol (R03332, EC 3.1.4.11). Catalysed by phosphatidylinositol phospholipase C, delta: 111782155, 111782695, 111782696, 111787514, 111790407, 111796085.
Inositol 1-phosphate => myo-Inositol. Inositol 1-phosphate + H2O <=> myo-Inositol + Orthophosphate (R01185, EC 3.1.3.25). Catalysed by myo-inositol-1(or 4)-monophosphatase: IMPL1; inositol-phosphate phosphatase / L-galactose 1-phosphate phosphatase: 111782853, 111785922, 111785977, 111801415, 111803740; inositol-phosphate phosphatase / L-galactose 1-phosphate phosphatase / histidinol-phosphatase: IMPL2.
1,2-Diacyl-sn-glycerol => Phosphatidate. ATP + 1,2-Diacyl-sn-glycerol <=> ADP + Phosphatidate (R02240, EC 2.7.1.107). Catalysed by diacylglycerol kinase (ATP): 111777466, 111780136, 111783055, 111788621, 111799130, 111805326, 111810862.
Phosphatidate => CDP-diacylglycerol. CTP + Phosphatidate <=> Diphosphate + CDP-diacylglycerol (R01799, EC 2.7.7.41). Catalysed by phosphatidate cytidylyltransferase: 111780899, 111782534, 111802706, 111804014, CDS4 (111806579).
1-Phosphatidyl-D-myo-inositol => 1-Phosphatidyl-1D-myo-inositol 4-phosphate. ATP + 1-Phosphatidyl-D-myo-inositol <=> ADP + 1-Phosphatidyl-1D-myo-inositol 4-phosphate (R03361, EC 2.7.1.67). Catalysed by phosphatidylinositol 4-kinase A: 111776482, 111794545; phosphatidylinositol 4-kinase B: 111781328, 111804473.
1-Phosphatidyl-1D-myo-inositol 4-phosphate => 1-Phosphatidyl-D-myo-inositol 4,5-bisphosphate. ATP + 1-Phosphatidyl-1D-myo-inositol 4-phosphate <=> ADP + 1-Phosphatidyl-D-myo-inositol 4,5-bisphosphate (R03469, EC 2.7.1.68). Catalysed by 1-phosphatidylinositol-4-phosphate 5-kinase: 111781997, 111784887, 111788402, 111790559, 111790741, 111791193, 111793150, 111797132, 111799899, 111800283, 111801368, PIP5K2 (111803537), 111804165, 111808318, 111808917, 111811406.
1-Phosphatidyl-D-myo-inositol 4,5-bisphosphate => D-myo-Inositol 1,4,5-trisphosphate + 1,2-Diacyl-sn-glycerol. 1-Phosphatidyl-D-myo-inositol 4,5-bisphosphate + H2O <=> D-myo-Inositol 1,4,5-trisphosphate + 1,2-Diacyl-sn-glycerol (R03435, EC 3.1.4.11). Catalysed by phosphatidylinositol phospholipase C, delta: 111782155, 111782695, 111782696, 111787514, 111790407, 111796085.
1D-myo-Inositol 1,4-bisphosphate => myo-Inositol 4-phosphate. 1D-myo-Inositol 1,3,4-trisphosphate + H2O <=> D-myo-Inositol 3,4-bisphosphate + Orthophosphate (R03427, EC 3.1.3.57). Catalysed by 3'(2'), 5'-bisphosphate nucleotidase / inositol polyphosphate 1-phosphatase: 111803461.
myo-Inositol 4-phosphate => myo-Inositol. myo-Inositol 4-phosphate + H2O <=> myo-Inositol + Orthophosphate (R01186, EC 3.1.3.25). Catalysed by myo-inositol-1(or 4)-monophosphatase: IMPL1; inositol-phosphate phosphatase / L-galactose 1-phosphate phosphatase: 111782853, 111785922, 111785977, 111801415, 111803740; inositol-phosphate phosphatase / L-galactose 1-phosphate phosphatase / histidinol-phosphatase: IMPL2.
1D-myo-Inositol 1,3,4-trisphosphate => D-myo-Inositol 3,4-bisphosphate. 1D-myo-Inositol 1,4-bisphosphate + H2O <=> myo-Inositol 4-phosphate + Orthophosphate (R03393, EC 3.1.3.57). Catalysed by 3'(2'), 5'-bisphosphate nucleotidase / inositol polyphosphate 1-phosphatase: 111803461.
1D-myo-Inositol 1,3,4-trisphosphate => 1D-myo-Inositol 1,3,4,6-tetrakisphosphate. ATP + 1D-myo-Inositol 1,3,4-trisphosphate <=> ADP + 1D-myo-Inositol 1,3,4,6-tetrakisphosphate (R03429, EC 2.7.1.159). Catalysed by inositol-1,3,4-trisphosphate 5/6-kinase / inositol-tetrakisphosphate 1-kinase: 111776732, 111777536, 111785867, 111794755, 111795408, 111795517, 111799094, 111800839, 111805405, 111809705, 111811338.
1D-myo-Inositol 1,3,4,6-tetrakisphosphate => 1D-myo-Inositol 1,3,4,5,6-pentakisphosphate. ATP + 1D-myo-Inositol 1,3,4,6-tetrakisphosphate <=> ADP + 1D-myo-Inositol 1,3,4,5,6-pentakisphosphate (R03478, EC 2.7.1.140). Catalysed by inositol-polyphosphate multikinase: IPK2BETA (111790999).
1D-myo-Inositol 1,3,4,5,6-pentakisphosphate => Phytic acid. Phytic acid + ADP <=> 1D-myo-Inositol 1,3,4,5,6-pentakisphosphate + ATP (R05202, EC 2.7.1.158). Catalysed by inositol-pentakisphosphate 2-kinase: 111789184, 111799273, 111805829.
Phytic acid => 1-Diphosinositol pentakisphosphate. ATP + Phytic acid <=> ADP + 1-Diphosinositol pentakisphosphate (R05799, EC 2.7.4.24). Catalysed by inositol-hexakisphosphate/diphosphoinositol-pentakisphosphate 1-kinase: 111789140.
5-PP-InsP5 => 1D-myo-Inositol 1,5-bis(diphosphate) 2,3,4,6-tetrakisphosphate. ATP + 5-PP-InsP5 <=> ADP + 1D-myo-Inositol 1,5-bis(diphosphate) 2,3,4,6-tetrakisphosphate (R08964, EC 2.7.4.24). Catalysed by inositol-hexakisphosphate/diphosphoinositol-pentakisphosphate 1-kinase: 111789140.
1D-myo-Inositol 1,3,4,5-tetrakisphosphate => 1D-myo-Inositol 1,3,4,5,6-pentakisphosphate. ATP + 1D-myo-Inositol 1,3,4,5-tetrakisphosphate <=> ADP + 1D-myo-Inositol 1,3,4,5,6-pentakisphosphate (R10953, EC 2.7.1.151). Catalysed by inositol-polyphosphate multikinase: IPK2BETA.
D-myo-Inositol 1,4,5-trisphosphate => 1D-myo-Inositol 1,4,5,6-tetrakisphosphate. ATP + D-myo-Inositol 1,4,5-trisphosphate <=> ADP + 1D-myo-Inositol 1,4,5,6-tetrakisphosphate (R05800, EC 2.7.1.151). Catalysed by inositol-polyphosphate multikinase: IPK2BETA.
1D-myo-Inositol 1,4,5,6-tetrakisphosphate => 1D-myo-Inositol 1,3,4,5,6-pentakisphosphate. ATP + 1D-myo-Inositol 1,4,5,6-tetrakisphosphate <=> ADP + 1D-myo-Inositol 1,3,4,5,6-pentakisphosphate (R05801, EC 2.7.1.151). Catalysed by inositol-polyphosphate multikinase: IPK2BETA.
1-Phosphatidyl-1D-myo-inositol 3-phosphate => 1-Phosphatidyl-D-myo-inositol. 1-Phosphatidyl-1D-myo-inositol 3-phosphate + H2O <=> 1-Phosphatidyl-D-myo-inositol + Orthophosphate (R03363, EC 3.1.3.67). Catalysed by phosphatidylinositol-3,4,5-trisphosphate 3-phosphatase and dual-specificity protein phosphatase PTEN: 111781685, 111791248, 111792875, 111793487, 111811262.
1-Phosphatidyl-D-myo-inositol => 1-Phosphatidyl-1D-myo-inositol 3-phosphate. ATP + 1-Phosphatidyl-D-myo-inositol <=> ADP + 1-Phosphatidyl-1D-myo-inositol 3-phosphate (R03362, EC 2.7.1.137). Catalysed by phosphatidylinositol 3-kinase: VPS34 (111804694).
1-Phosphatidyl-1D-myo-inositol 3-phosphate => 1-Phosphatidyl-1D-myo-inositol 3,5-bisphosphate. ATP + 1-Phosphatidyl-1D-myo-inositol 3-phosphate <=> ADP + 1-Phosphatidyl-1D-myo-inositol 3,5-bisphosphate (R05802, EC 2.7.1.150). Catalysed by 1-phosphatidylinositol-3-phosphate 5-kinase: 111778259, 111779085, 111779890, 111783903, 111784405, FAB1D (111796834), 111807309, 111807414.
1-Phosphatidyl-1D-myo-inositol 3,5-bisphosphate => 1-Phosphatidyl-1D-myo-inositol 5-phosphate. 1-Phosphatidyl-1D-myo-inositol 3,5-bisphosphate + H2O <=> 1-Phosphatidyl-1D-myo-inositol 5-phosphate + Orthophosphate (R10928, EC 3.1.3.95). Catalysed by myotubularin-related protein 1/2: 111808820.
Phosphatidylinositol-3,4,5-trisphosphate => 1-Phosphatidyl-D-myo-inositol 4,5-bisphosphate. Phosphatidylinositol-3,4,5-trisphosphate + H2O <=> 1-Phosphatidyl-D-myo-inositol 4,5-bisphosphate + Orthophosphate (R04513, EC 3.1.3.67). Catalysed by phosphatidylinositol-3,4,5-trisphosphate 3-phosphatase and dual-specificity protein phosphatase PTEN: 111781685, 111791248, 111792875, 111793487, 111811262.
1-Phosphatidyl-1D-myo-inositol 4-phosphate => 1,2-Diacyl-sn-glycerol + 1D-myo-Inositol 1,4-bisphosphate. 1-Phosphatidyl-1D-myo-inositol 4-phosphate + H2O <=> 1D-myo-Inositol 1,4-bisphosphate + 1,2-Diacyl-sn-glycerol (R10952, EC 3.1.4.11). Catalysed by phosphatidylinositol phospholipase C, delta: 111782155, 111782695, 111782696, 111787514, 111790407, 111796085.
1-Phosphatidyl-1D-myo-inositol 4-phosphate => 1-Phosphatidyl-D-myo-inositol. 1-Phosphatidyl-1D-myo-inositol 4-phosphate + H2O <=> 1-Phosphatidyl-D-myo-inositol + Orthophosphate (R11680, EC 3.1.3.-). Catalysed by phosphatidylinositol 4-phosphatase: 111782293, SAC8 (111800506), 111803064.
1-Phosphatidyl-D-myo-inositol => 1-Phosphatidyl-1D-myo-inositol 5-phosphate. ATP + 1-Phosphatidyl-D-myo-inositol <=> ADP + 1-Phosphatidyl-1D-myo-inositol 5-phosphate (R10951, EC 2.7.1.150). Catalysed by 1-phosphatidylinositol-3-phosphate 5-kinase: 111778259, 111779085, 111779890, 111783903, 111784405, FAB1D, 111807309, 111807414.

Other genes on the map:
111777214: calmodulin-7 [K02183]
111780072: calmodulin-7-like [K02183]
111782270: calmodulin [K02183]
111789848: calmodulin-beta-like [K02183]
111793934: calmodulin-7-like [K02183]
111795150: calmodulin-7 [K02183]
111795872: calmodulin-like protein 8 isoform X1 [K02183]
111803364: calmodulin [K02183]
111811335: calmodulin-like [K02183]

Compounds on the reference map, across all species:
Calcium cation; myo-Inositol; CDP-diacylglycerol; Phosphatidate; 1,2-Diacyl-sn-glycerol; Inositol 1-phosphate; 1-Phosphatidyl-D-myo-inositol; Phytic acid; 1D-myo-Inositol 1,4-bisphosphate; 1D-myo-Inositol 1,3,4-trisphosphate; D-myo-Inositol 1,4,5-trisphosphate; 1D-myo-Inositol 1,3,4,5-tetrakisphosphate; 1-Phosphatidyl-1D-myo-inositol 4-phosphate; 1D-myo-Inositol 1,3,4,5,6-pentakisphosphate; myo-Inositol 4-phosphate; 1D-myo-Inositol 3-phosphate; D-myo-Inositol 1,3-bisphosphate; D-myo-Inositol 3,4-bisphosphate; 1D-myo-Inositol 1,3,4,6-tetrakisphosphate; 1-Phosphatidyl-1D-myo-inositol 3-phosphate; 1-Phosphatidyl-D-myo-inositol 4,5-bisphosphate; Phosphatidylinositol-3,4,5-trisphosphate; 1-Diphosinositol pentakisphosphate; 5-PP-InsP5; 1-Phosphatidyl-1D-myo-inositol 3,4-bisphosphate; 1D-myo-Inositol 1,4,5,6-tetrakisphosphate; 1-Phosphatidyl-1D-myo-inositol 3,5-bisphosphate; 1-Phosphatidyl-1D-myo-inositol 5-phosphate; 1D-myo-Inositol 1,5-bis(diphosphate) 2,3,4,6-tetrakisphosphate

Related pathways:
Endocytosis
